Creatine biosynthesis in Regulus satrapa

Class: Amine and polyamine biosynthesis. Proteins placed by automatic annotation (unreviewed entries).

Sub-pathway: creatine from L-arginine and glycine
Step 1 of 2: glycine amidinotransferase (EC 2.1.4.1). Genes: Gatm (REGSAT_R05810, A0A7K4XP51)
  L-arginine + glycine = guanidinoacetate + L-ornithine [RHEA:13201]
